Organism: Campylobacter gracilis RM3268. Proteins placed by automatic annotation (unreviewed entries).

Sub-pathway: isopentenyl diphosphate from 1-deoxy-D-xylulose 5-phosphate
Step 1 of 6: 1-deoxy-D-xylulose-5-phosphate reductoisomerase (EC 1.1.1.267). Genes: dxr (CAMGR0001_0192, C8PKH1)
  2-C-methyl-D-erythritol 4-phosphate + NADP(+) = 1-deoxy-D-xylulose 5-phosphate + NADPH + H(+) [RHEA:13717]
Step 3 of 6: 4-(cytidine 5'-diphospho)-2-C-methyl-D-erythritol kinase (EC 2.7.1.148). Genes: ispE (CAMGR0001_1191, C8PIZ2)
  4-CDP-2-C-methyl-D-erythritol + ATP = 4-CDP-2-C-methyl-D-erythritol 2-phosphate + ADP + H(+) [RHEA:18437]
Step 4 of 6: 2-C-methyl-D-erythritol 2,4-cyclodiphosphate synthase (EC 4.6.1.12); 2-C-methyl-D-erythritol 4-phosphate cytidylyltransferase (EC 2.7.7.60). Genes: ispDF (CAMGR0001_0563, C8PHW7)
  4-CDP-2-C-methyl-D-erythritol 2-phosphate = 2-C-methyl-D-erythritol 2,4-cyclic diphosphate + CMP [RHEA:23864]
  2-C-methyl-D-erythritol 4-phosphate + CTP + H(+) = 4-CDP-2-C-methyl-D-erythritol + diphosphate [RHEA:13429]
Step 5 of 6: (E)-4-hydroxy-3-methylbut-2-enyl-diphosphate synthase (flavodoxin) (EC 1.17.7.3). Genes: ispG (CAMGR0001_1157, C8PIV8)
  (2E)-4-hydroxy-3-methylbut-2-enyl diphosphate + oxidized [flavodoxin] + H2O + 2 H(+) = 2-C-methyl-D-erythritol 2,4-cyclic diphosphate + reduced [flavodoxin] [RHEA:43604]
Step 6 of 6: 4-hydroxy-3-methylbut-2-enyl diphosphate reductase (EC 1.17.7.4). Genes: ispH (CAMGR0001_2843, C8PL53)
  dimethylallyl diphosphate + 2 oxidized [2Fe-2S]-[ferredoxin] + H2O = (2E)-4-hydroxy-3-methylbut-2-enyl diphosphate + 2 reduced [2Fe-2S]-[ferredoxin] + 2 H(+) [RHEA:24825]
  isopentenyl diphosphate + 2 oxidized [2Fe-2S]-[ferredoxin] + H2O = (2E)-4-hydroxy-3-methylbut-2-enyl diphosphate + 2 reduced [2Fe-2S]-[ferredoxin] + 2 H(+) [RHEA:24488]

Pathway: isopentenyl diphosphate biosynthesis via DXP pathway (isoprenoid biosynthesis) in Campylobacter gracilis RM3268.
